Alpha-ribazole biosynthesis in Pseudomonas rhizosphaerae

Class: Nucleoside biosynthesis. Proteins placed by automatic annotation (unreviewed entries).

Sub-pathway: alpha-ribazole from 5,6-dimethylbenzimidazole
Step 1 of 2: nicotinate-nucleotide--dimethylbenzimidazole phosphoribosyltransferase (EC 2.4.2.21). Genes: cobT (LT40_06775, A0A089YL53)
  5,6-dimethylbenzimidazole + nicotinate beta-D-ribonucleotide = alpha-ribazole 5'-phosphate + nicotinate + H(+) [RHEA:11196]
